XMP biosynthesis via salvage pathway in Caryophanon latum

Class: Purine metabolism. Proteins placed by automatic annotation (unreviewed entries).

Sub-pathway: XMP from xanthine
Step 1 of 1: xanthine phosphoribosyltransferase (EC 2.4.2.22). Genes: xpt (A6K76_09705, A0A1C0YVT7)
  XMP + diphosphate = xanthine + 5-phospho-alpha-D-ribose 1-diphosphate [RHEA:10800]
